Organism: Phaeovulum vinaykumarii. Proteins placed by automatic annotation (unreviewed entries).

Member: glucose-6-phosphate isomerase (EC 5.3.1.9). Genes: pgi (SAMN05421795_105142, A0A1N7M3I8)
  alpha-D-glucose 6-phosphate = beta-D-fructose 6-phosphate [RHEA:11816]
Member: triose-phosphate isomerase (EC 5.3.1.1). Genes: tpiA (SAMN05421795_103186, A0A1N7LL28)
  D-glyceraldehyde 3-phosphate = dihydroxyacetone phosphate [RHEA:18585]
Member: phosphoenolpyruvate carboxykinase (ATP) (EC 4.1.1.49). Genes: pckA (SAMN05421795_102217, A0A1N7KVN8)
  oxaloacetate + ATP = phosphoenolpyruvate + ADP + CO2 [RHEA:18617]
Member: pyruvate carboxylase (EC 6.4.1.1). Genes: SAMN05421795_10165 (A0A1N7JJQ1)
  hydrogencarbonate + pyruvate + ATP = oxaloacetate + ADP + phosphate + H(+) [RHEA:20844]

Pathway: gluconeogenesis (carbohydrate biosynthesis) in Phaeovulum vinaykumarii.
